Glycolysis in Mizuhopecten yessoensis

Class: Carbohydrate degradation. Proteins placed by automatic annotation (unreviewed entries).

Sub-pathway: D-glyceraldehyde 3-phosphate and glycerone phosphate from D-glucose
Step 1 of 4: hexokinase (EC 2.7.1.1); glucokinase (EC 2.7.1.2). Genes: KP79_PYT07633 (A0A210PZX6)
  D-glucose + ATP = D-glucose 6-phosphate + ADP + H(+) [RHEA:17825]
  a D-hexose + ATP = a D-hexose 6-phosphate + ADP + H(+) [RHEA:22740]
  D-fructose + ATP = D-fructose 6-phosphate + ADP + H(+) [RHEA:16125]
Step 1 of 4: hexokinase (EC 2.7.1.1); glucokinase (EC 2.7.1.2); mannokinase (EC 2.7.1.7). Genes: KP79_PYT16921 (A0A210PIA4), KP79_PYT17094 (A0A210PX63)
  D-glucose + ATP = D-glucose 6-phosphate + ADP + H(+) [RHEA:17825]
  a D-hexose + ATP = a D-hexose 6-phosphate + ADP + H(+) [RHEA:22740]
  D-fructose + ATP = D-fructose 6-phosphate + ADP + H(+) [RHEA:16125]
  D-mannose + ATP = D-mannose 6-phosphate + ADP + H(+) [RHEA:11028]
Step 2 of 4: glucose-6-phosphate isomerase (EC 5.3.1.9). Genes: pgi (KP79_PYT13337, A0A210QTS8)
  alpha-D-glucose 6-phosphate = beta-D-fructose 6-phosphate [RHEA:11816]
Step 3 of 4: 6-phosphofructokinase (EC 2.7.1.11). Genes: KP79_PYT23760 (A0A210PX11)
  beta-D-fructose 6-phosphate + ATP = beta-D-fructose 1,6-bisphosphate + ADP + H(+) [RHEA:16109]
Step 4 of 4: fructose-bisphosphate aldolase (EC 4.1.2.13). Genes: KP79_PYT16608 (A0A210R030), KP79_PYT16607 (A0A210R0F2)
  beta-D-fructose 1,6-bisphosphate = D-glyceraldehyde 3-phosphate + dihydroxyacetone phosphate [RHEA:14729]

Sub-pathway: D-glyceraldehyde 3-phosphate from glycerone phosphate
Step 1 of 1: triose-phosphate isomerase (EC 5.3.1.1). Genes: KP79_PYT21814 (A0A210QYY3)
  D-glyceraldehyde 3-phosphate = dihydroxyacetone phosphate [RHEA:18585]

Sub-pathway: pyruvate from D-glyceraldehyde 3-phosphate
Step 1 of 5: glyceraldehyde-3-phosphate dehydrogenase (phosphorylating) (EC 1.2.1.12); glyceraldehyde-3-phosphate dehydrogenase (NAD(P)(+)) (phosphorylating) (EC 1.2.1.59). Genes: KP79_PYT21544 (A0A210R5L9)
  D-glyceraldehyde 3-phosphate + phosphate + NAD(+) = (2R)-3-phospho-glyceroyl phosphate + NADH + H(+) [RHEA:10300]
Step 2 of 5: phosphoglycerate kinase (EC 2.7.2.3). Genes: KP79_PYT12921 (A0A210QVY2)
  (2R)-3-phosphoglycerate + ATP = (2R)-3-phospho-glyceroyl phosphate + ADP [RHEA:14801]
Step 4 of 5: phosphopyruvate hydratase (EC 4.2.1.11). Genes: KP79_PYT17514 (A0A210QL81)
  (2R)-2-phosphoglycerate = phosphoenolpyruvate + H2O [RHEA:10164]
Step 5 of 5: pyruvate kinase (EC 2.7.1.40). Genes: KP79_PYT23084 (A0A210PQC8)
  pyruvate + ATP = phosphoenolpyruvate + ADP + H(+) [RHEA:18157]

Not placed at a step:
Other members. Genes: KP79_PYT21199 (A0A210QD98), KP79_PYT21198 (A0A210QDC3)
